S-adenosyl-L-methionine biosynthesis in Lactococcus garvieae Lg2

Class: Amino-acid biosynthesis. Proteins placed by automatic annotation (unreviewed entries).

Sub-pathway: S-adenosyl-L-methionine from L-methionine
Step 1 of 1: methionine adenosyltransferase (EC 2.5.1.6). Genes: metK (LCGL_1659, F9VFL8)
  L-methionine + ATP + H2O = S-adenosyl-L-methionine + phosphate + diphosphate [RHEA:21080]
